MapMan bin: RNA processing > RNA modification > tRNA-derived fragment biogenesis > T2-type RNase (RNS)
Species: Magnolia biondii
Database: MapMan bin assignment (PLAZA 5.0)
Identifier: 16.5.11.1
Parent bin: RNA processing > RNA modification > tRNA-derived fragment biogenesis

Genes assigned to this bin (18):
MBI01_g10021_MAGBIO, MBI01_g10022_MAGBIO, MBI01_g26132_MAGBIO, MBI01_g26133_MAGBIO, MBI04_g26649_MAGBIO, MBI04_g35343_MAGBIO, MBI04_g43902_MAGBIO, MBI04_g45134_MAGBIO, MBI05_g29543_MAGBIO, MBI05_g34369_MAGBIO, MBI05_g36698_MAGBIO, MBI05_g36699_MAGBIO, MBI07_g00438_MAGBIO, MBI07_g00439_MAGBIO, MBI07_g09537_MAGBIO, MBI07_g29989_MAGBIO, MBI07_g34149_MAGBIO, MBI07_g38308_MAGBIO
